A KEGG organism pathway
Organism: Pseudomonas donghuensis (Prokaryotes > Bacteria > other Gammaproteobacteria > Pseudomonas)
The steps and any description are KEGG's general ones. This genome's genes are matched to them by orthology.

Reactions
* L-Methionine => S-Adenosyl-L-methionine. Orthophosphate + Diphosphate + S-Adenosyl-L-methionine <=> ATP + L-Methionine + H2O (R00177, EC 2.5.1.6). Catalysed by S-adenosylmethionine synthetase: BV82_2700.
* cis-beta-D-Glucosyl-2-hydroxycinnamate => cis-2-Hydroxycinnamate. cis-beta-D-Glucosyl-2-hydroxycinnamate + H2O <=> cis-2-Hydroxycinnamate + D-Glucose (R04998, EC 3.2.1.21). Catalysed by beta-glucosidase: bglX (BV82_4523).
* 3-Dehydroshikimate => 3,5-Dehydroshikimate. 3-Dehydroshikimate + NADP+ <=> 3,5-Dehydroshikimate + NADPH + H+ (R12885, EC 1.1.1.25). Catalysed by shikimate dehydrogenase: aroE (BV82_2321).

Name of this pathway: Biosynthesis of various plant secondary metabolites - Pseudomonas donghuensis
KEGG pathway pdw00999
Class: Metabolism > Biosynthesis of other secondary metabolites
